AMP biosynthesis via salvage pathway in Tsukamurella paurometabola DSM 20162

Class: Purine metabolism. Proteins placed by automatic annotation (unreviewed entries).

Sub-pathway: AMP from ADP
Step 1 of 1: adenylate kinase (EC 2.7.4.3). Genes: adk (Tpau_3396, D5UWI1)
  AMP + ATP = 2 ADP [RHEA:12973]

Sub-pathway: AMP from adenine
Step 1 of 1: adenine phosphoribosyltransferase (EC 2.4.2.7). Genes: apt (Tpau_1944, D5UNI9)
  AMP + diphosphate = 5-phospho-alpha-D-ribose 1-diphosphate + adenine [RHEA:16609]
